5-phospho-alpha-D-ribose 1-diphosphate biosynthesis in Microterricola gilva

Class: Metabolic intermediate biosynthesis. Proteins placed by automatic annotation (unreviewed entries).

Sub-pathway: 5-phospho-alpha-D-ribose 1-diphosphate from D-ribose 5-phosphate (route I)
Step 1 of 1: ribose-phosphate diphosphokinase (EC 2.7.6.1). Genes: prs (EV379_2289, A0A4V6MGJ5)
  D-ribose 5-phosphate + ATP = 5-phospho-alpha-D-ribose 1-diphosphate + AMP + H(+) [RHEA:15609]
